Vesicle trafficking > multi-pathway trafficking regulation > clathrin coated vesicle (CCV) machinery > CCV plasma membrane detachment
Solanum lycopersicum, MapMan bin assignment (MapMan store resource 539)

Identifier: 22.5.1.9
Parent bin: Vesicle trafficking > multi-pathway trafficking regulation > clathrin coated vesicle (CCV) machinery
Child terms with annotated genes: Vesicle trafficking > multi-pathway trafficking regulation > clathrin coated vesicle (CCV) machinery > CCV plasma membrane detachment > dynamin (DRP2) (2)

Vesicle trafficking > multi-pathway trafficking regulation > clathrin coated vesicle (CCV) machinery > CCV plasma membrane detachment > dynamin (DRP2) (2):
- LOC101256548 (dynamin-2A-like)
- Solyc01g103130
